Cofactor and Prosthetic Group Biosynthesis in Alloactinosynnema iranicum IBRC M 10403
Subsystem of EMBL GEMs Alloactinosynnema iranicum IBRC M 10403, a genome-scale metabolic model of Alloactinosynnema iranicum IBRC M 10403. It holds 118 reactions and 122 genes.
The model file names no subsystems; reactions are grouped by the subsystem or pathway that their identifiers have in BiGG, VMH, KEGG or MetaCyc, so a group may be only a fragment of its pathway.

- Chorismate + L-Glutamine → 4-amino-4-deoxychorismate + L-Glutamate in the cytosol. 4-amino-4-deoxychorismate synthase (EC 2.6.1.85), encoded by WP_091448187.1.
- 4-amino-4-deoxychorismate → 4-Aminobenzoate + H+ + Pyruvate in the cytosol. 4-aminobenzoate synthase (EC 4.1.3.38), encoded by WP_091448187.1 or WP_091449616.1 or WP_091450240.1.
- 4-Aminobenzoate + 6-hydroxymethyl-dihydropterin pyrophosphate → Dihydropteroate + Diphosphate in the cytosol. Dihydropteroate synthase (EC 2.5.1.15), encoded by WP_091450589.1 or WP_091456659.1.
- ATP + Dihydropteroate + L-Glutamate → ADP + 7,8-Dihydrofolate + H+ + Phosphate in the cytosol. Dihydrofolate synthase (EC 6.3.2.17), encoded by WP_091454635.1.
- 7,8-Dihydrofolate + H+ + NADPH ⇌ NADP+ + 5,6,7,8-Tetrahydrofolate in the cytosol. Dihydrofolate reductase (EC 1.5.1.3), no gene assigned.
- Glyceraldehyde 3-phosphate + H+ + Pyruvate → CO2 + 1-deoxy-D-xylulose 5-phosphate in the cytosol. 1-deoxy-D-xylulose 5-phosphate synthase (EC 2.2.1.7), encoded by WP_091448946.1.
- 1-deoxy-D-xylulose 5-phosphate + H+ + NADPH → 2-C-methyl-D-erythritol 4-phosphate + NADP+ in the cytosol. 1-deoxy-D-xylulose reductoisomerase (EC 1.1.1.267), encoded by WP_091449688.1.
- 2-C-methyl-D-erythritol 4-phosphate + CTP + H+ → 4-(cytidine 5'-diphospho)-2-C-methyl-D-erythritol + Diphosphate in the cytosol. 2-C-methyl-D-erythritol 4-phosphate cytidylyltransferase (EC 2.7.7.60), encoded by WP_091457532.1.
- 4-(cytidine 5'-diphospho)-2-C-methyl-D-erythritol + ATP → 2-phospho-4-(cytidine 5'-diphospho)-2-C-methyl-D-erythritol + ADP + H+ in the cytosol. 4-(cytidine 5'-diphospho)-2-C-methyl-D-erythritol kinase (EC 2.7.1.148), encoded by WP_091450826.1.
- 2-phospho-4-(cytidine 5'-diphospho)-2-C-methyl-D-erythritol → 2-C-methyl-D-erythritol 2,4-cyclodiphosphate + CMP in the cytosol. 2-C-methyl-D-erythritol 2,4-cyclodiphosphate synthase (EC 4.6.1.12), encoded by WP_091457535.1.
- 2-C-methyl-D-erythritol 2,4-cyclodiphosphate + NADH → 1-hydroxy-2-methyl-2-(E)-butenyl 4-diphosphate + H2O + NAD+ in the cytosol. 2C-methyl-D-erythritol 2,4 cyclodiphosphate dehydratase, encoded by WP_091449585.1 or WP_091455189.1.
- H+ + 1-hydroxy-2-methyl-2-(E)-butenyl 4-diphosphate + NADH → Dimethylallyl diphosphate + H2O + NAD+ in the cytosol. 1-hydroxy-2-methyl-2-(E)-butenyl 4-diphosphate reductase (dmpp) (EC 1.17.1.2), encoded by WP_091447636.1 or WP_091449210.1 or WP_091450655.1.
- Dimethylallyl diphosphate + Isopentenyl diphosphate → Geranyl diphosphate + Diphosphate in the cytosol. Dimethylallyltranstransferase (EC 2.5.1.1), encoded by WP_091449286.1 or WP_091449309.1 or WP_091454288.1.
- Geranyl diphosphate + Isopentenyl diphosphate → Farnesyl diphosphate + Diphosphate in the cytosol. Geranyltranstransferase (EC 2.5.1.10), encoded by WP_091449057.1 or WP_091449286.1 or WP_091450697.1 or WP_091454288.1 or WP_091454966.1.
- Farnesyl diphosphate + 5 Isopentenyl diphosphate → All-trans-Octaprenyl diphosphate + 5 Diphosphate in the cytosol. Octaprenyl pyrophosphate synthase (EC 2.5.1.90), encoded by WP_091454288.1.
- 1,4-Dihydroxy-2-naphthoate + All-trans-Octaprenyl diphosphate → 2-Demethylmenaquinone 8 + CO2 + H+ + Diphosphate in the cytosol. 1,4-dihydroxy-2-naphthoate octaprenyltransferase, encoded by WP_091453854.1.
- 2-Demethylmenaquinone 8 + S-Adenosyl-L-methionine → S-Adenosyl-L-homocysteine + H+ + Menaquinone 8 in the cytosol. S-adenosylmethione:2-demethylmenaquinone methyltransferase, encoded by WP_091453679.1.
- Farnesyl diphosphate + 8 Isopentenyl diphosphate → 8 Diphosphate + Undecaprenyl diphosphate in the cytosol. Undecaprenyl diphosphate synthase (EC 2.5.1, 2.5.1.31, 2.5.1.), encoded by WP_091454966.1.
- Isopentenyl diphosphate ⇌ Dimethylallyl diphosphate in the cytosol. Isopentenyl-diphosphate D-isomerase (EC 5.3.3.2), encoded by WP_091448655.1 or WP_091456030.1.
- H+ + 1-hydroxy-2-methyl-2-(E)-butenyl 4-diphosphate + NADH → H2O + Isopentenyl diphosphate + NAD+ in the cytosol. 1-hydroxy-2-methyl-2-(E)-butenyl 4-diphosphate reductase (ipdp) (EC 1.17.1.2), encoded by WP_091447636.1 or WP_091449210.1 or WP_091450655.1.
- 1-deoxy-D-xylulose 5-phosphate + NAD+ + O-Phospho-4-hydroxy-L-threonine → CO2 + H+ + 2 H2O + NADH + Pyridoxine 5'-phosphate + Phosphate in the cytosol. Pyridoxine 5'-phosphate synthase, no gene assigned.
- O2 + Pyridoxine 5'-phosphate → Hydrogen peroxide + Pyridoxal 5'-phosphate in the cytosol. Pyridoxine 5'-phosphate oxidase (EC 1.4.3.5), encoded by WP_091452828.1 or WP_091454241.1.
- D-Alanine + Pyridoxal 5'-phosphate → Pyridoxamine 5'-phosphate + Pyruvate in the cytosol. D-alanine transaminase, no gene assigned.
- H2O + Pyridoxamine 5'-phosphate → Phosphate + Pyridoxamine in the cytosol. Hypothetical enyme (EC 3.1.3.74), encoded by WP_091452768.1.
- H2O + O2 + Pyridoxamine 5'-phosphate → Hydrogen peroxide + Ammonium + Pyridoxal 5'-phosphate in the cytosol. Pyridoxamine 5'-phosphate oxidase (EC 1.4.3.5), encoded by WP_091452828.1 or WP_091454241.1.
- H2O + Pyridoxal 5'-phosphate → Phosphate + Pyridoxal in the cytosol. Pyridoxal 5-phosphate phosphatase (EC 3.1.3.74), encoded by WP_091449844.1 or WP_091452768.1.
- ATP + Pyridoxal → ADP + H+ + Pyridoxal 5'-phosphate in the cytosol. Pyridoxal kinase (EC 2.7.1.35), no gene assigned.
- H2O + Pyridoxine 5'-phosphate → Phosphate + Pyridoxine in the cytosol. Pyridoxine 5-phosphate phosphatase (EC 3.1.3.74), encoded by WP_091449844.1 or WP_091452768.1.
- ATP + L-Cysteine + 1-deoxy-D-xylulose 5-phosphate + L-Tyrosine → 4-Methyl-5-(2-phosphoethyl)-thiazole + L-Alanine + AMP + CO2 + H+ + H2O + Diphosphate + 4-Hydroxy-benzyl alcohol in the cytosol. Thiazole phosphate synthesis, encoded by WP_091452646.1 or WP_091452651.1.
- 2-Methyl-4-amino-5-hydroxymethylpyrimidine diphosphate + 4-Methyl-5-(2-phosphoethyl)-thiazole + H+ → Diphosphate + Thiamin monophosphate in the cytosol. Thiamine-phosphate diphosphorylase (EC 2.5.1.3), encoded by WP_091452644.1.
- ATP + Thiamin monophosphate → ADP + Thiamine diphosphate in the cytosol. Thiamine-phosphate kinase (EC 2.7.4.16), encoded by WP_091449321.1 or WP_091449497.1.
- 2-Oxoglutarate + H+ + Thiamine diphosphate → CO2 + Succinate semialdehyde-thiamin diphosphate anion in the cytosol. 2-oxoglutarate decarboxylase (EC 4.1.1.71), encoded by WP_091453865.1.
- Isochorismate + Succinate semialdehyde-thiamin diphosphate anion → 2-Succinyl-6-hydroxy-2,4-cyclohexadiene-1-carboxylate + Pyruvate + Thiamine diphosphate in the cytosol. 2-succinyl-6-hydroxy-2,4-cyclohexadiene 1-carboxylate synthase, encoded by WP_091453865.1.
- 2-Succinyl-6-hydroxy-2,4-cyclohexadiene-1-carboxylate → H2O + O-Succinylbenzoate in the cytosol. O-succinylbenzoate-CoA synthase (EC 4.2.1.113), encoded by WP_091450444.1 or WP_091452718.1.
- ATP + CoA + O-Succinylbenzoate → AMP + Diphosphate + O-Succinylbenzoyl-CoA in the cytosol. O-succinylbenzoate-CoA ligase (EC 6.2.1.26), encoded by WP_091451862.1 or WP_091453857.1.
- O-Succinylbenzoyl-CoA → CoA + 1,4-Dihydroxy-2-naphthoate in the cytosol. Naphthoate synthase (EC 4.1.3.36), encoded by WP_091454284.1.
- ATP + L-Cysteine + L-Glutamate → ADP + Gamma-L-Glutamyl-L-cysteine + H+ + Phosphate in the cytosol. Gamma-glutamylcysteine synthetase (EC 6.3.2.2), encoded by WP_091448716.1.
- ATP + Gamma-L-Glutamyl-L-cysteine + Glycine → ADP + Reduced glutathione + H+ + Phosphate in the cytosol. Glutathione synthetase (EC 6.3.2.3), no gene assigned.
- Formaldehyde + Reduced glutathione ⇌ Hydroxymethylglutathione in the cytosol. Formaldehyde glutathione ligase (spontaneous) (EC 4.4.1.22), spontaneous (no gene).
- Hydroxymethylglutathione + NAD+ ⇌ S-Formylglutathione + H+ + NADH in the cytosol. Formaldehyde dehydrogenase (EC 1.1.1, 1.1.1.284), encoded by WP_091448117.1.
- S-Formylglutathione + H2O → Formate + Reduced glutathione + H+ in the cytosol. S-Formylglutathione hydralase (EC 3.1.2.12), encoded by WP_091447495.1.
- Oxidized glutathione + H+ + NADPH ⇌ 2 Reduced glutathione + NADP+ in the cytosol. Glutathione oxidoreductase (EC 1.8.1.7), encoded by WP_091449692.1.
- ATP + L-Glutamate + TRNA (Glu) → AMP + L-Glutamyl-tRNA(Glu) + Diphosphate in the cytosol. Glutamyl-tRNA synthetase (EC 6.1.1.24), no gene assigned.
- L-Glutamyl-tRNA(Glu) + H+ + NADPH → L-Glutamate 1-semialdehyde + NADP+ + TRNA (Glu) in the cytosol. Glutamyl-tRNA reductase (EC 1.2.1.70), encoded by WP_091453799.1.
- L-Glutamate 1-semialdehyde ⇌ 5-Amino-4-oxopentanoate in the cytosol. Glutamate-1-semialdehyde aminotransferase (EC 5.4.3.8), encoded by WP_091453557.1 or WP_091454277.1.
- 2 5-Amino-4-oxopentanoate → H+ + 2 H2O + Porphobilinogen in the cytosol. Porphobilinogen synthase (EC 4.2.1.24), encoded by WP_091453806.1.
- H2O + 4 Porphobilinogen → Hydroxymethylbilane + 4 Ammonium in the cytosol. Hydroxymethylbilane synthase (EC 4.3.1.8), encoded by WP_091453802.1.
- Hydroxymethylbilane → H2O + Uroporphyrinogen III in the cytosol. Uroporphyrinogen-III synthase (EC 4.2.1.75), encoded by WP_091450862.1 or WP_091453803.1.
- 2 S-Adenosyl-L-methionine + Uroporphyrinogen III → 2 S-Adenosyl-L-homocysteine + Dihydrosirohydrochlorin + H+ in the cytosol. Uroporphyrinogen methyltransferase (EC 2.1.1.107), encoded by WP_091449697.1.
- Dihydrosirohydrochlorin + NAD+ → H+ + NADH + Sirohydrochlorin in the cytosol. Sirohydrochlorin dehydrogenase (NAD) (EC 1.3.1.76), encoded by WP_091449697.1.
- Fe2+ + Sirohydrochlorin → 3 H+ + Siroheme in the cytosol. Sirohydrochlorin ferrochelatase (EC 4.99.1.4), encoded by WP_091449697.1.
- Dihydrosirohydrochlorin + NAD+ → H+ + NADH + Sirohydrochlorin 2 in the cytosol. SHCHD3, encoded by WP_091449697.1.
- 4 H+ + Uroporphyrinogen III → 4 CO2 + Coproporphyrinogen III in the cytosol. Uroporphyrinogen decarboxylase (uroporphyrinogen III) (EC 4.1.1.37), encoded by WP_091448931.1.
- Coproporphyrinogen III + 2 H+ + O2 → 2 CO2 + 2 H2O + Protoporphyrinogen IX in the cytosol. Coproporphyrinogen oxidase (O2 required) (EC 1.3.3.3), encoded by WP_091457263.1.
- 1.5 O2 + Protoporphyrinogen IX → 3 H2O + Protoporphyrin in the cytosol. Protoporphyrinogen oxidase (aerobic) (EC 1.3.3.4), encoded by WP_091446874.1 or WP_091448930.1 or WP_091449213.1.
- Fe2+ + Protoporphyrin → 2 H+ + Protoheme in the cytosol. Ferrochelatase (EC 4.99.1.1), encoded by WP_091447528.1.
- L-Glutamate + 2-Oxo-3-hydroxy-4-phosphobutanoate ⇌ 2-Oxoglutarate + O-Phospho-4-hydroxy-L-threonine in the cytosol. O-Phospho-4-hydroxy-L-threonine:2-oxoglutarate aminotransferase (EC 2.6.1.52), encoded by WP_091452823.1.
- H2O + O-Phospho-4-hydroxy-L-threonine → 4-Hydroxy-L-threonine + Phosphate in the cytosol. 4-Hydroxy-L-threonine synthase (EC 4.2.3.1), encoded by WP_091449155.1.
- 4-Hydroxy-L-threonine + ATP → ADP + H+ + O-Phospho-4-hydroxy-L-threonine in the cytosol. 4-Hydroxy-L-threonine kinase (EC 2.7.1), no gene assigned.
- 2-Demethylmenaquinol 8 + S-Adenosyl-L-methionine → S-Adenosyl-L-homocysteine + H+ + Menaquinol 8 in the cytosol. S-adenosylmethione:2-demthylmenaquinole methyltransferase (menaquinone 8) (EC 2.1.1.163), encoded by WP_091448978.1 or WP_091453365.1 or WP_091453679.1.
- L-Aspartate + H+ → Beta-Alanine + CO2 in the cytosol. Aspartate 1-decarboxylase (EC 4.1.1.15), encoded by WP_091448890.1 or WP_091456676.1.
- Beta-Alanine + ATP + (R)-Pantoate → AMP + H+ + (R)-Pantothenate + Diphosphate in the cytosol. Pantothenate synthase (EC 6.3.2.1), encoded by WP_091456674.1.
- ATP + (R)-Pantothenate → D-4'-Phosphopantothenate + ADP + H+ in the cytosol. Pantothenate kinase (EC 2.7.1.33), encoded by WP_091449849.1 or WP_091456678.1.
- D-4'-Phosphopantothenate + CTP + L-Cysteine → N-((R)-4-Phosphopantothenoyl)-L-cysteine + CMP + H+ + Diphosphate in the cytosol. Phosphopantothenate-cysteine ligase (EC 6.3.2.5), encoded by WP_091449227.1 or WP_091449304.1 or WP_091449635.1.
- N-((R)-4-Phosphopantothenoyl)-L-cysteine + H+ → CO2 + Pantetheine 4'-phosphate in the cytosol. Phosphopantothenoylcysteine decarboxylase (EC 4.1.1.36), encoded by WP_091449227.1 or WP_091449304.1 or WP_091449635.1 or WP_091449640.1.
- ATP + H+ + Pantetheine 4'-phosphate → Dephospho-CoA + Diphosphate in the cytosol. Pantetheine-phosphate adenylyltransferase (EC 2.7.7.3), encoded by WP_091449511.1.
- ATP + Dephospho-CoA → ADP + CoA + H+ in the cytosol. Dephospho-CoA kinase (EC 2.7.1.24), encoded by WP_091448727.1.
- L-Aspartate + Fumarate → H+ + Iminoaspartate + Succinate in the cytosol. L-aspartate oxidase (EC 1.5.99), encoded by WP_091448235.1.
- Dihydroxyacetone phosphate + Iminoaspartate → 2 H2O + Phosphate + Quinolinate in the cytosol. Quinolinate synthase (EC 2.5.1.72), encoded by WP_091448236.1.
- 2 H+ + 5-Phospho-alpha-D-ribose 1-diphosphate + Quinolinate → CO2 + Nicotinate D-ribonucleotide + Diphosphate in the cytosol. Nicotinate-nucleotide diphosphorylase (carboxylating) (EC 2.4.2.19), encoded by WP_091448233.1.
- L-Cysteine + Dethiobiotin → L-Alanine + Biotin + 2 H+ in the cytosol. Biotin synthase (ala-L producing), encoded by WP_091448243.1.
- Dethiobiotin + 2 Sulfur ⇌ Biotin + Hydrogen sulfide in the cytosol. Biotin synthase (EC 2.8.1.6), encoded by WP_091448243.1.
- ATP + Cobinamide + H+ ⇌ Adenosyl cobinamide + Inorganic triphosphate in the cytosol. Cobinamide adenyltransferase (EC 2.5.1.17), encoded by WP_091448680.1.
- ATP + Cob(I)alamin + H+ ⇌ Adenosylcobalamin + Inorganic triphosphate in the cytosol. Cob(I)alamin adenosyltransferase (EC 2.5.1.17), encoded by WP_091448680.1.
- ATP + Cobinamide + H2O → Adenosyl cobinamide + Phosphate + Diphosphate in the cytosol. Cobinamide adenyltransferase, no gene assigned.
- ATP + Cob(I)alamin + H2O → Adenosylcobalamin + Phosphate + Diphosphate in the cytosol. Cob(I)alamin adenosyltransferase (EC 2.5.1.17), no gene assigned.
- D-Ribulose 5-phosphate → 3,4-dihydroxy-2-butanone 4-phosphate + Formate + H+ in the cytosol. 3,4-Dihydroxy-2-butanone-4-phosphate synthase (EC 4.1.99.12), no gene assigned.
- 4-(1-D-Ribitylamino)-5-aminouracil + 3,4-dihydroxy-2-butanone 4-phosphate → 6,7-Dimethyl-8-(1-D-ribityl)lumazine + 2 H2O + Phosphate in the cytosol. Riboflavin synthase (EC 2.5.1.78), encoded by WP_091447394.1 and WP_091447398.1.
- 2 6,7-Dimethyl-8-(1-D-ribityl)lumazine → 4-(1-D-Ribitylamino)-5-aminouracil + Riboflavin in the cytosol. Riboflavin synthase (EC 2.5.1.9), encoded by WP_091447394.1 and WP_091447398.1.
- ATP + Riboflavin → ADP + FMN + H+ in the cytosol. Riboflavin kinase (EC 2.7.1.26), encoded by WP_091448415.1 or WP_091448660.1.
- ATP + FMN + H+ → FAD + Diphosphate in the cytosol. FMN adenylyltransferase (EC 2.7.7.2), encoded by WP_091448415.1.
- FMN + H+ + NADH → Reduced FMN + NAD+ in the cytosol. FMN reductase (EC 1.5.1.42), encoded by WP_091450235.1 or WP_091450393.1 or WP_091450477.1.
- FMN + H+ + NADPH → Reduced FMN + NADP+ in the cytosol. FMN reductase (EC 1.5.1.39), encoded by WP_091450393.1 or WP_091450477.1.
- D-Erythrose 4-phosphate + H2O + NAD+ ⇌ 4-Phospho-D-erythronate + 2 H+ + NADH in the cytosol. Erythrose 4-phosphate dehydrogenase (EC 1.2.1.72), no gene assigned.
- 4-Phospho-D-erythronate + NAD+ ⇌ H+ + NADH + 2-Oxo-3-hydroxy-4-phosphobutanoate in the cytosol. Erythronate 4-phosphate (4per) dehydrogenase (EC 1.1.1.290), no gene assigned.
- FAD + H+ + NADH → FADH2 + NAD+ in the cytosol. FAD reductase (EC 1.5.1.45), encoded by WP_091450393.1 or WP_091451485.1.
- FADH2 + 2 Fe3+ → FAD + 2 Fe2+ + 2 H+ in the cytosol. Fe(III) reduction, encoded by WP_091450393.1.
- ATP + GDP → AMP + H+ + Guanosine 3',5'-bis(diphosphate) in the cytosol. GDP diphosphokinase (EC 2.7.6.5), encoded by WP_091457307.1.
- H2O + Guanosine 3',5'-bis(diphosphate) → GDP + Diphosphate in the cytosol. Guanosine-3',5'-bis(diphosphate) 3'-diphosphatase (EC 3.1.7.2), encoded by WP_091450786.1 or WP_091457307.1.
- Reduced glutathione + H2O → Cys-Gly + L-Glutamate in the periplasm. Glutathione hydralase (periplasmic) (EC 3.4.19, 3.4.19.13), encoded by WP_091449296.1.
- GTP + H2O → 2-Amino-4-hydroxy-6-(erythro-1,2,3-trihydroxypropyl)dihydropteridine triphosphate + Formate + H+ in the cytosol. GTP cyclohydrolase I (EC 3.5.4.16), encoded by WP_091455054.1 or WP_091456513.1.
- 2-Amino-4-hydroxy-6-(erythro-1,2,3-trihydroxypropyl)dihydropteridine triphosphate + H2O → Dihydroneopterin monophosphate + H+ + Diphosphate in the cytosol. Dihydroneopterin triphosphate pyrophosphatase (EC 3.6.1.67), encoded by WP_091447987.1 or WP_091449675.1 or WP_091450420.1 or WP_091450547.1 or WP_091450883.1 or WP_091454829.1 or WP_091455193.1.
- Dihydroneopterin monophosphate + H2O → Dihydroneopterin + Phosphate in the cytosol. Dihydroneopterin monophosphate dephosphorylase (EC 3.6.1.-), encoded by WP_091447987.1 or WP_091449075.1 or WP_091449643.1.
- Dihydroneopterin ⇌ 6-hydroxymethyl dihydropterin + Glycolaldehyde in the cytosol. Dihydroneopterin aldolase reversible (EC 4.1.2.25), encoded by WP_091456662.1.
- 6-hydroxymethyl dihydropterin + ATP → 6-hydroxymethyl-dihydropterin pyrophosphate + AMP + H+ in the cytosol. 6-hydroxymethyl-dihydropterin pyrophosphokinase (EC 2.7.6.3), no gene assigned.
- GTP + 3 H2O → 2,5-Diamino-6-(ribosylamino)-4-(3H)-pyrimidinone 5'-phosphate + Formate + 2 H+ + Diphosphate in the cytosol. GTP cyclohydrolase II (25drapp) (EC 3.5.4.25), no gene assigned.
- 2,5-Diamino-6-(ribosylamino)-4-(3H)-pyrimidinone 5'-phosphate + H+ + H2O → 5-Amino-6-(5'-phosphoribosylamino)uracil + Ammonium in the cytosol. Diaminohydroxyphosphoribosylaminopryrimidine deaminase (25drapp) (EC 3.5.4.26), encoded by WP_091448698.1.
- 5-Amino-6-(5'-phosphoribosylamino)uracil + H+ + NADPH → 5-Amino-6-(5'-phosphoribitylamino)uracil + NADP+ in the cytosol. 5-amino-6-(5-phosphoribosylamino)uracil reductase (EC 1.1.1.193), encoded by WP_091448908.1.
- 5-Amino-6-(5'-phosphoribitylamino)uracil + H2O → 4-(1-D-Ribitylamino)-5-aminouracil + Phosphate in the cytosol. Pyrimidine phosphatase (EC 3.1.3.-), no gene assigned.
- ATP + GTP → AMP + Guanosine 3'-diphosphate 5'-triphosphate + H+ in the cytosol. GTP diphosphokinase (EC 2.7.6.5), encoded by WP_091448812.1 or WP_091457307.1.
- Guanosine 3'-diphosphate 5'-triphosphate + H2O → GTP + Diphosphate in the cytosol. Guanosine 3'-diphosphate 5'-triphosphate 3'-diphosphatase (EC 3.1.7.2), encoded by WP_091450786.1 or WP_091457307.1.
- 4-Amino-5-hydroxymethyl-2-methylpyrimidine + ATP → 4-Amino-2-methyl-5-phosphomethylpyrimidine + ADP + H+ in the cytosol. Hydroxymethylpyrimidine kinase (ATP) (EC 2.7.1.49), encoded by WP_091452655.1.
- 4-Amino-2-methyl-5-phosphomethylpyrimidine + ATP → 2-Methyl-4-amino-5-hydroxymethylpyrimidine diphosphate + ADP in the cytosol. Phosphomethylpyrimidine kinase (EC 2.7.4.7), encoded by WP_091452655.1.
- Chorismate ⇌ Isochorismate in the cytosol. Isochorismate synthase (EC 5.4.4.2), encoded by WP_091452907.1.
- H2O + Isochorismate → 2,3-Dihydro-2,3-dihydroxybenzoate + Pyruvate in the cytosol. Isochorismatase (EC 3.3.2.1), encoded by WP_091450934.1.
- 2,3-Dihydro-2,3-dihydroxybenzoate + NAD+ ⇌ 2,3-Dihydroxybenzoate + H+ + NADH in the cytosol. 2,3-dihydro-2,3-dihydroxybenzoate dehydrogenase (EC 1.3.1.28), encoded by WP_091450020.1 or WP_091454973.1.
- 2,3-Dihydroxybenzoate + ATP + H+ → (2,3-Dihydroxybenzoyl)adenylate + Diphosphate in the cytosol. 2,3-dihydroxybenzoate adenylate synthase (EC 2.7.7.58), encoded by WP_091452521.1.
- 3 (2,3-Dihydroxybenzoyl)adenylate + 3 L-seryl-AMP → 6 AMP + Enterochelin + 9 H+ in the cytosol. Enterochelin synthase, encoded by WP_091452302.1.
- 3-Methyl-2-oxobutanoate + H2O + 5,10-Methylenetetrahydrofolate → 2-Dehydropantoate + 5,6,7,8-Tetrahydrofolate in the cytosol. 3-methyl-2-oxobutanoate hydroxymethyltransferase (EC 2.1.2.11), encoded by WP_091450470.1.
- 2-Dehydropantoate + H+ + NADPH → NADP+ + (R)-Pantoate in the cytosol. 2-dehydropantoate 2-reductase (EC 1.1.1.169), no gene assigned.
- H2O + NAD+ → AMP + 2 H+ + NMN in the cytosol. NAD diphosphatase (EC 3.6.1.9), encoded by WP_091449463.1 or WP_091450499.1.
- ATP + H+ + NMN → NAD+ + Diphosphate in the cytosol. Nicotinamide-nucleotide adenylyltransferase (EC 2.7.7.18), encoded by WP_091448484.1 or WP_091450547.1.
- ATP + NAD+ → ADP + H+ + NADP+ in the cytosol. NAD kinase (EC 2.7.1.23), encoded by WP_091456271.1.
- H2O + NAD+ → ADPribose + H+ + Nicotinamide in the cytosol. NAD nucleosidase (EC 3.5.1.-), no gene assigned.
- H2O + Nicotinamide → Nicotinate + Ammonium in the cytosol. Nicotinamidase (EC 3.5.1.19), encoded by WP_091447926.1 or WP_091455900.1.
- ATP + Deamino-NAD+ + Ammonium → AMP + H+ + NAD+ + Diphosphate in the cytosol. NAD synthase (nh3) (EC 6.3.1.5), encoded by WP_091450463.1.
- ATP + N Ribosylnicotinamide C11H15N2O5 → ADP + H+ + NMN in the cytosol. Ribosylnicotinamide kinase (EC 2.7.1.22), encoded by WP_091448484.1 or WP_091456977.1.
- ATP + H+ + L-Serine ⇌ Diphosphate + L-seryl-AMP in the cytosol. (L-seryl)adenylate synthase, encoded by WP_091453409.1.

Genes: WP_091449155.1, WP_091448187.1, WP_091449616.1, WP_091450240.1, WP_091448978.1, WP_091453365.1, WP_091453679.1, WP_091448908.1, WP_091448890.1, WP_091456676.1, WP_091448235.1, WP_091448243.1, WP_091448680.1, WP_091450826.1, WP_091457263.1, WP_091450020.1, WP_091454973.1, WP_091452521.1, WP_091454635.1, WP_091453854.1, WP_091456662.1, WP_091448698.1, WP_091450589.1, WP_091456659.1, WP_091449286.1, WP_091449309.1, WP_091454288.1, WP_091447636.1, WP_091449210.1, WP_091450655.1, WP_091447987.1, WP_091449075.1, WP_091449643.1, WP_091449675.1, WP_091450420.1, WP_091450547.1, WP_091450883.1, WP_091454829.1, WP_091455193.1, WP_091448727.1, WP_091449688.1, WP_091448946.1, WP_091452302.1, WP_091450393.1, WP_091451485.1, WP_091448117.1, WP_091447528.1, WP_091448415.1, WP_091450235.1, WP_091450477.1, WP_091453557.1, WP_091454277.1, WP_091457307.1, WP_091450786.1, WP_091448716.1, WP_091453799.1, WP_091449057.1, WP_091450697.1, WP_091454966.1, WP_091449692.1, WP_091449296.1, WP_091455054.1, WP_091456513.1, WP_091448812.1, WP_091453802.1, WP_091452655.1, WP_091452768.1, WP_091452907.1, WP_091450934.1, WP_091448655.1, WP_091456030.1, WP_091449585.1, WP_091455189.1, WP_091457535.1, WP_091457532.1, WP_091450470.1, WP_091449463.1, WP_091450499.1, WP_091456271.1, WP_091450463.1, WP_091448484.1, WP_091447926.1, WP_091455900.1, WP_091448233.1, WP_091454284.1, WP_091452823.1, WP_091453865.1, WP_091456674.1, WP_091452828.1, WP_091454241.1, WP_091449844.1, WP_091449849.1, WP_091456678.1, WP_091453806.1, WP_091449227.1, WP_091449304.1, WP_091449635.1, WP_091449640.1, WP_091446874.1, WP_091448930.1, WP_091449213.1, WP_091449511.1, WP_091448236.1, WP_091448660.1, WP_091447394.1, WP_091447398.1, WP_091456977.1, WP_091453409.1, WP_091447495.1, WP_091449697.1, WP_091451862.1, WP_091453857.1, WP_091450444.1, WP_091452718.1, WP_091452646.1, WP_091452651.1, WP_091449321.1, WP_091449497.1, WP_091452644.1, WP_091450862.1, WP_091453803.1, WP_091448931.1